MapMan bin: Lipid metabolism > lipid trafficking > endoplasmic reticulum-plastid lipid transfer > TGD lipid importer complex > ATPase component TGD3
Species: Brassica napus
Database: MapMan bin assignment (PLAZA 5.0)
Identifier: 5.8.2.2.3
Parent bin: Lipid metabolism > lipid trafficking > endoplasmic reticulum-plastid lipid transfer > TGD lipid importer complex

Genes assigned to this bin (3):
- C06p39030
- A02p13190
- C02p21350
